External stimuli response > pathogen > defense mechanisms > defensin activities > defensin (PDF3)
Carica papaya, MapMan bin assignment (PLAZA 5.0)

Identifier: 26.9.3.2.3
Parent bin: External stimuli response > pathogen > defense mechanisms > defensin activities

Genes assigned to this bin (3):
- Cpa.g.c31645
- Cpa.g.sc95.33
- Cpa.g.sc95.22
